Dimethylallyl diphosphate biosynthesis in Paenibacillus ferrarius

Class: Isoprenoid biosynthesis. Proteins placed by automatic annotation (unreviewed entries).

Sub-pathway: dimethylallyl diphosphate from (2E)-4-hydroxy-3-methylbutenyl diphosphate
Step 1 of 1: 4-hydroxy-3-methylbut-2-enyl diphosphate reductase (EC 1.17.7.4). Genes: ispH (BC351_15305, A0A1V4HRH7)
  isopentenyl diphosphate + 2 oxidized [2Fe-2S]-[ferredoxin] + H2O = (2E)-4-hydroxy-3-methylbut-2-enyl diphosphate + 2 reduced [2Fe-2S]-[ferredoxin] + 2 H(+) [RHEA:24488]
  dimethylallyl diphosphate + 2 oxidized [2Fe-2S]-[ferredoxin] + H2O = (2E)-4-hydroxy-3-methylbut-2-enyl diphosphate + 2 reduced [2Fe-2S]-[ferredoxin] + 2 H(+) [RHEA:24825]
